Chlorella Ohadii GEM (fayazsoleymani/c_ohadii_GEM): L-methionine biosynthesis IV (archaea)
Organism: Chlorella ohadii
3 reactions and 7 genes.
The model file names no subsystems; reactions are grouped by the subsystem or pathway that their identifiers have in BiGG, VMH, KEGG or MetaCyc, so a group may be only a fragment of its pathway.

reaction | equation | compartment | EC | gene rule | PMID
methionine synthase;cob(I)alamin-dependent methionine synthase | 5-METHYL-THF-GLU-N [cytoplasm] + L-homocysteine [cytoplasm] => pmet_HOMOCYSMETB12-RXN [0] | several | 2.1.1.13 | KAI7838967.1 or KAI7837900.1 | -
aspartokinase;aspartate kinase I;aspartate kinase II;aspartate kinase III | L-aspartate [cytoplasm] + ATP [cytoplasm] => pmet_ASPARTATEKIN-RXN [0] | several | 2.7.2.4 | KAI7836463.1 and KAI7842465.1 and KAI7842466.1 and KAI7846055.1 | -
aspartate-semialdehyde dehydrogenase;aspartate semialdehyde dehydrogenase;aspartate-beta-semialdehyde dehydrogenase | H+ + NADPH + L-aspartyl-4-phosphate => phosphate + NADP+ + L-aspartate 4-semialdehyde | mitochondrion | 1.2.1.11 | KAI7841084.1 | -